Pyridoxal 5'-phosphate salvage in Malassezia globosa CBS 7966

Class: Cofactor metabolism. Proteins placed by automatic annotation (unreviewed entries).

Other members. Genes: MGL_1830 (A8Q1S1)
